Steroid degradation - Bradyrhizobium huanghuaihaiense CB3035
KEGG pathway bhua00984
Organism: Bradyrhizobium huanghuaihaiense CB3035
The steps and any description are KEGG's general ones. This genome's genes are matched to them by orthology.
Only part of this genome's gene assignments is listed here.
Class: Metabolism > Xenobiotics biodegradation and metabolism

Reactions:
- (2E)-7-Carboxy-4-methyl-5-oxohept-2-enoyl-CoA => 7-Carboxy-3-hydroxy-4-methyl-5-oxoheptanoyl-CoA. (2E)-7-Carboxy-4-methyl-5-oxohept-2-enoyl-CoA + H2O <=> 7-Carboxy-3-hydroxy-4-methyl-5-oxoheptanoyl-CoA (R13485, EC 4.2.1.-). Catalysed by enoyl-CoA hydratase: N2603_07305.
